Hypericibacter-adhaerens (paromita98/RECONSTRUCTION-OF-GENOME-SCALE-METABOLIC-MODEL): succinate to plastoquinol oxidase
Organism: Hypericibacter adhaerens
6 reactions and 2 genes.

1. fumarate reductase, EC 1.3.5.1
   Fumarate + Menaquinol 8 => Succinate + Menaquinone 8  (cytosol)
   Genes: NZ_CP042582_1_5242369_5241689 or NZ_CP042582_1_5247734_5245953

2. fumarate reductase complex (i.e. FRD, involved in anaerobic respiration, repressed in aerobic respiration), EC 1.3.5.1
   Succinate + Ubiquinone-8 => Fumarate + Ubiquinol-8  (cytosol)
   Genes: NZ_CP042582_1_5242369_5241689 or NZ_CP042582_1_5247734_5245953

3. fumarate reductase, EC 1.3.5.1
   Fumarate + 2-Demethylmenaquinol 8 => Succinate + 2-Demethylmenaquinone 8  (cytosol)
   Genes: NZ_CP042582_1_5242369_5241689 or NZ_CP042582_1_5247734_5245953

4. Succinic dehydrogenase, EC 1.3.5.1
   Succinate + Ubiquinone-6 => Fumarate + Ubiquinol-6  (cytosol)
   Genes: NZ_CP042582_1_5242369_5241689 or NZ_CP042582_1_5247734_5245953

5. succinate dehydrogenase (menaquinol 7:0 proton), EC 1.3.5.1
   Fumarate [cytosol] + mql7 [extracellular space] <=> Succinate [cytosol] + Menaquinone 7 [extracellular space]
   Genes: NZ_CP042582_1_5242369_5241689 or NZ_CP042582_1_5247734_5245953

6. succinate dehydrogenase (methylmenaquinol 7: 0proton), EC 1.3.5.1
   Fumarate [cytosol] + methymenaquinol 7 [extracellular space] => Succinate [cytosol] + methylmenaquinone 7 [extracellular space]
   Genes: NZ_CP042582_1_5242369_5241689 or NZ_CP042582_1_5247734_5245953

Genes: NZ_CP042582_1_5242369_5241689, NZ_CP042582_1_5247734_5245953